# Cholesterol metabolism - Myotis davidii (David's myotis)
KEGG pathway myd04979
Organism: Myotis davidii (David's myotis) (Eukaryotes > Animals > Mammals > Chiroptera)
The steps and any description are KEGG's general ones. This genome's genes are matched to them by orthology.
Class: Organismal Systems > Digestive system

## Interactions and regulation (reference wiring, genes placed by orthology)
Key: -> activation, -| inhibition, => induced expression, =| repressed expression, --- binding, -+- dissociation, ..> indirect effect, -/- lost interaction, ... state change.
APOC2 -> LPL
ABCA1 --- APOA1
APOA1 -> LCAT
APOH -> LPL
ANGPTL8 -> ANGPTL3/ANGPTL4
ANGPTL3/ANGPTL4 -| LPL
APOA1 --- ABCA1
APOB --- SORT1; LDLR
LDLRAP1 --- LDLR
APOE --- LRP1/LRP2
LRPAP1 -| LRP1/LRP2
MYLIP ubiquitinates LDLR
STARD3 --- VAPA/VAPB
STARD3 --- VDAC1/VDAC2/VDAC3
VDAC1/VDAC2/VDAC3 --- TSPO/TSPO2
TSPO/TSPO2 --- VDAC1/VDAC2/VDAC3
VDAC1/VDAC2/VDAC3 --- STAR
SORT1 --- APOB

## Genes
102761397: sterol 26-hydroxylase, mitochondrial [K00488; EC 1.14.15.15]
102775453: cholesterol 7-alpha-monooxygenase [K00489; EC 1.14.14.23]
SOAT2 (102752811): sterol O-acyltransferase [K00637; EC 2.3.1.26]
SOAT1 (102760492): sterol O-acyltransferase [K00637; EC 2.3.1.26]
LCAT (102767701): lecithin-cholesterol acyltransferase [K00650; EC 2.3.1.43]
LIPA (102760878): lipase A, lysosomal acid type [K01052; EC 3.1.1.13]
LPL (102759852): lipoprotein lipase [K01059; EC 3.1.1.34]
APOE (102760434): apolipoprotein E [K04524]
LRP1 (102773497): LDL receptor related protein 1 [K04550]
ABCA1 (102769534): ATP binding cassette subfamily A member 1 [K05641]
ABCB11 (102774405): ATP binding cassette subfamily B member 11 [K05664]
ABCG5 (102763194): ATP binding cassette subfamily G member 5 [K05683]
ABCG8 (102763481): ATP binding cassette subfamily G member 8 [K05684]
TSPO (102768113): translocator protein [K05770]
TSPO2 (102774641): translocator protein 2 [K05770]
VDAC1 (102758773): voltage dependent anion channel 1 [K05862]
VAPA (102770385): VAMP associated protein A [K06096]
LRP2 (102763514): LDL receptor related protein 2 [K06233]
CD36 (102766978): CD36 molecule [K06259]
APOA1 (102762628): apolipoprotein A-I [K08757]
APOA2 (102774574): apolipoprotein A-II [K08758]
APOC3 (102772091): apolipoprotein C-III [K08759]
APOA4 (102762345): apolipoprotein A-IV [K08760]
PLTP (102766396): phospholipid transfer protein [K08761]
ANGPTL4 (102769400): angiopoietin-like 4 [K08767]
MYLIP (102759125): myosin regulatory light chain interacting protein [K10637; EC 2.3.2.27]
VAPB (102757314): VAMP associated protein B and C [K10707]
NPC1 (102773675): NPC intracellular cholesterol transporter 1 [K12385]
SORT1 (102759868): sortilin 1 [K12388]
LDLR (102771350): low density lipoprotein receptor [K12473]
LDLRAP1 (102752635): low density lipoprotein receptor adaptor protein 1 [K12474]
NPC2 (102759741): NPC intracellular cholesterol transporter 2 [K13443]
SCARB1 (102763990): scavenger receptor class B member 1 [K13885]
NCEH1 (102752271): neutral cholesterol ester hydrolase 1 [K14349; EC 3.1.1.-]
APOB (102763028): apolipoprotein B [K14462]
VDAC2 (102751339): voltage dependent anion channel 2 [K15040]
VDAC3 (102772876): voltage dependent anion channel 3 [K15041]
STAR (102762073): steroidogenic acute regulatory protein, mitochondrial [K16931]
APOH (102765367): beta-2-glycoprotein 1 [K17305]
LIPC (102754538): hepatic triacylglycerol lipase [K22283; EC 3.1.1.3]
LIPG (102757333): endothelial lipase [K22284; EC 3.1.1.3]
APOC2 (102754412): apolipoprotein C-II [K22287]
ANGPTL3 (102751923): angiopoietin-like 3 [K22288]
ANGPTL8 (102759590): angiopoietin-like 8 [K22289]
LRPAP1 (102767478): alpha-2-macroglobulin receptor-associated protein [K22290]
STARD3 (102758711): StAR related lipid transfer domain containing 3 [K22291]
STARD3NL (102761824): STARD3 N-terminal like [K28800]
